# Phytohormone action > jasmonic acid > perception and signal transduction

Organism: Zoysia japonica ssp. nagirizaki
Source: MapMan bin assignment (PLAZA 5.0)

Phytohormone action > jasmonic acid > perception and signal transduction > receptor complex (9):
Zjn_sc00001.1.g03760.1.sm.mkhc, Zjn_sc00002.1.g07010.1.sm.mkhc, Zjn_sc00010.1.g01190.1.sm.mkhc, Zjn_sc00032.1.g00010.1.am.mkhc, Zjn_sc00040.1.g05580.1.am.mkhc, Zjn_sc00044.1.g01710.1.sm.mkhc, Zjn_sc00083.1.g00730.1.sm.mkhc, Zjn_sc00100.1.g00030.1.am.mkhc, Zjn_sc01758.1.g00010.1.am.mkhc

Identifier: 11.7.2
Parent bin: Phytohormone action > jasmonic acid
Child terms with annotated genes: Phytohormone action > jasmonic acid > perception and signal transduction > receptor complex (9)
